Organism: Actinacidiphila rubida. Proteins placed by automatic annotation (unreviewed entries).

Sub-pathway: heme O from protoheme
Step 1 of 1: heme o synthase (EC 2.5.1.141). Genes: ctaB (SAMN05216267_100823, A0A1H8IDN5)
  heme b + (2E,6E)-farnesyl diphosphate + H2O = Fe(II)-heme o + diphosphate [RHEA:28070]

Pathway: heme O biosynthesis (porphyrin-containing compound metabolism) in Actinacidiphila rubida.
